A KEGG organism pathway
Organism: Pipistrellus kuhlii (Kuhl's pipistrelle) (Eukaryotes > Animals > Mammals > Chiroptera)
The steps and any description are KEGG's general ones. This genome's genes are matched to them by orthology.

Interactions and regulation (reference wiring, genes placed by orthology):
  Key: -> activation, -| inhibition, => induced expression, =| repressed expression, --- binding, -+- dissociation, ..> indirect effect, -/- lost interaction, ... state change.
  TLR5 -> NFKB1/RELA
  NFKB1/RELA => TNF
  TLR2 -> NFKB1/RELA
  TLR4 -> NFKB1/RELA
  IFNG -> IFNGR1/IFNGR2
  IFNGR1/IFNGR2 -> STAT1
  STAT1 => TBX21
  TBX21 -| IL4; IL5 (expression)
  TBX21 => IL12RB2
  IL12RB2 -> STAT4
  IL12RB2 => IL18R1/IL18RAP (indirect effect)
  STAT4 => IL2
  IL18R1/IL18RAP -> JUN; NFKB1/RELA (indirect effect)
  JUN => IFNG
  NFKB1/RELA => IFNG
  IL18 -> IL18R1/IL18RAP
  NFKB1/RELA => IL12A/IL12B
  IL12A/IL12B -> IL12RB2; IL12RB1
  IL12RB1 -> STAT4
  IL12RB1 => IL18R1/IL18RAP (indirect effect)
  TGFB1 group (TGFB1, TGFB2, 118715108 [TGFB3], 118715117 [TGFB3]) -> SMAD2/SMAD3 (indirect effect)
  IL6 -> STAT3 (indirect effect)
  STAT3 => IL21
  IL21 -> IL21R
  IL21R -> STAT3
  STAT3 -> IL23R (indirect effect)
  IL23R -> STAT3
  STAT3 => RORC; RORA
  RORA => IL17A/IL17F; IL22
  RORC => IL17A/IL17F; IL22
  FOXP3 -| RORC
  IL23A -> IL23R; IL12RB1
  IL12RB1 -> STAT3
  IL4 -> IL4R/118731640 [IL4R]; IL2RG/METTL8
  IL2RG/METTL8 -> STAT6
  STAT6 => GATA3; IL10
  GATA3 => IL4 (indirect effect)
  GATA3 => IL5; IL13
  GATA3 -| IFNG (indirect effect)
  IL4R/118731640 [IL4R] -> STAT6
  MAF => IL4
  NFATC1 => IL4
  TGFB1 group -> FOXP3 (indirect effect)

Genes:
  NFKB1 (118703354): nuclear factor NF-kappa-B p105 subunit isoform X1 [K02580]
  TNF (118716986): tumor necrosis factor [K03156]
  IL1A (118717645): interleukin-1 alpha [K04383]
  NFATC1 (118707578): nuclear factor of activated T-cells, cytoplasmic 1 isoform X1 [K04446]
  JUN (118722794): transcription factor AP-1 [K04448]
  SMAD2 (118707412): mothers against decapentaplegic homolog 2 isoform X1 [K04500]
  IL1B (118717646): interleukin-1 beta isoform X1 [K04519]
  IFNG (118729249): interferon gamma [K04687]
  STAT3 (118726602): signal transducer and activator of transcription 3 isoform X1 [K04692]
  RELA (118706879): transcription factor p65 isoform X1 [K04735]
  IL12RB1 (118726119): interleukin 12 receptor beta-1 [K05063]
  IL12RB2 (118724520): interleukin 12 receptor beta-2 [K05064]
  IL23R (118723450): interleukin 23 receptor [K05065]
  IL2RG (118704153): interleukin 2 receptor gamma [K05070]
  METTL8 (118709172): interleukin 2 receptor gamma [K05070]
  IL4R (118731638): interleukin 4 receptor [K05071]
  118731640: interleukin 4 receptor [K05071]
  IL21R (118704928): interleukin 21 receptor [K05075]
  IFNGR1 (118705949): interferon gamma receptor 1 isoform X1 [K05132]
  IFNGR2 (118716064): interferon gamma receptor 2 [K05133]
  IL18R1 (118727981): interleukin 18 receptor 1 [K05173]
  IL18RAP (118727914): interleukin 18 receptor accessory protein [K05174]
  IL6 (118714203): interleukin-6 [K05405]
  IL12A (118722291): interleukin-12 subunit alpha [K05406]
  IL12B (118710699): interleukin-12 subunit beta [K05425]
  IL23A (118729132): interleukin 23 subunit alpha [K05426]
  IL5 (118711588): interleukin 5 [K05428]
  IL2 (118711847): interleukin 2 [K05429]
  IL4 (118711589): interleukin 4 [K05430]
  IL21 (118711371): interleukin 21 [K05434]
  IL13 (118711270): interleukin 13 [K05435]
  IL10 (118721544): interleukin 10 [K05443]
  IL22 (118729247): interleukin 22 [K05445]
  IL18 (118712991): interleukin-18 isoform X1 [K05482]
  IL17A (118705935): interleukin 17A [K05489]
  IL17F (118705807): interleukin 17F [K05494]
  118705668: SLA class II histocompatibility antigen, DQ haplotype D alpha chain isoform X1 [K06752]
  118705669: HLA class II histocompatibility antigen, DQ beta 1 chain isoform X1 [K06752]
  118705670: DLA class II histocompatibility antigen, DR-1 beta chain-like isoform X1 [K06752]
  118705671: DLA class II histocompatibility antigen, DR-1 beta chain-like [K06752]
  118705672: DLA class II histocompatibility antigen, DR-1 beta chain-like [K06752]
  118705673: HLA class II histocompatibility antigen, DM beta chain [K06752]
  118705674: HLA class II histocompatibility antigen, DM alpha chain [K06752]
  118705675: LOW QUALITY PROTEIN: HLA class II histocompatibility antigen, DP beta 1 chain [K06752]
  118705676: HLA class II histocompatibility antigen, DR alpha chain [K06752]
  118706033: LOW QUALITY PROTEIN: HLA class II histocompatibility antigen, DP alpha 1 chain [K06752]
  118706034: DLA class II histocompatibility antigen, DR-1 beta chain-like [K06752]
  RORA (118720203): nuclear receptor ROR-alpha isoform X1 [K08532]
  RORC (118727278): nuclear receptor ROR-gamma isoform X1 [K08534]
  MAF (118720563): transcription factor Maf isoform X1 [K09035]
  TLR2 (118711134): toll-like receptor 2 [K10159]
  TLR4 (118716098): toll-like receptor 4 [K10160]
  FOXP3 (118731819): forkhead box protein P3 isoform X1 [K10163]
  NOD2 (118720889): nucleotide-binding oligomerization domain-containing protein 2 [K10165]
  TBX21 (118732290): T-box transcription factor TBX21 [K10166]
  TLR5 (118727639): toll-like receptor 5 [K10168]
  STAT1 (118709492): signal transducer and activator of transcription 1-alpha/beta isoform X1 [K11220]
  STAT4 (118709760): signal transducer and activator of transcription 4 isoform X1 [K11222]
  STAT6 (118728907): signal transducer and activator of transcription 6 isoform X1 [K11225]
  TGFB1 (118702316): transforming growth factor beta-1 proprotein isoform X1 [K13375]
  TGFB2 (118727653): transforming growth factor beta-2 proprotein isoform X1 [K13376]
  118715108: transforming growth factor beta-3 proprotein [K13377]
  118715117: transforming growth factor beta-3 proprotein-like [K13377]
  GATA3 (118702061): trans-acting T-cell-specific transcription factor GATA-3 isoform X1 [K17895]
  SMAD3 (118718916): mothers against decapentaplegic homolog 3 isoform X1 [K23605]

This pathway is Inflammatory bowel disease - Pipistrellus kuhlii (Kuhl's pipistrelle).
KEGG pathway pkl05321
Class: Human Diseases > Immune disease
